# Mismatch repair - Sulfitobacter dubius
KEGG pathway sdub03430
Organism: Sulfitobacter dubius (Prokaryotes > Bacteria > Alphaproteobacteria > Sulfitobacter)
The steps and any description are KEGG's general ones. This genome's genes are matched to them by orthology.
Only part of this genome's gene assignments is listed here.
Class: Genetic Information Processing > Replication and repair

DNA mismatch repair (MMR) is a highly conserved biological pathway that plays a key role in maintaining genomic stability. MMR corrects DNA mismatches generated during DNA replication, thereby preventing mutations from becoming permanent in dividing cells. MMR also suppresses homologous recombination and was recently shown to play a role in DNA damage signaling. Defects in MMR are associated with genome-wide instability, predisposition to certain types of cancer including HNPCC, resistance to certain chemotherapeutic agents, and abnormalities in meiosis and sterility in mammalian systems. The Escherichia coli MMR pathway has been extensively studied and is well characterized. In E. coli, the mismatch-activated MutS-MutL-ATP complex licenses MutH to incise the nearest unmethylated GATC sequence. UvrD and an exonuclease generate a gap. This gap is filled by pol III and DNA ligase. The GATC sites are then methylated by Dam. Several human MMR proteins have been identified based on their homology to E. coli MMR proteins. These include human homologs of MutS and MutL. Although E. coli MutS and MutL proteins are homodimers, human MutS and MutL homologs are heterodimers. The role of hemimethylated dGATC sites as a signal for strand discrimination is not conserved from E. coli to human. Human MMR is presumed to be nick-directed in vivo, and is thought to discriminate daughter and template strands using a strand-specific nick.

Genes:
- ligA (R1T39_04110): DNA ligase (NAD+) [K01972; EC 6.5.1.2]
- dnaE (R1T39_13805): DNA polymerase III subunit alpha [K02337; EC 2.7.7.7]
- dnaN (R1T39_10415): DNA polymerase III subunit beta [K02338; EC 2.7.7.7]
- R1T39_02735: DNA polymerase III subunit chi [K02339; EC 2.7.7.7]
- R1T39_01130: DNA polymerase III subunit delta' [K02341; EC 2.7.7.7]
- dnaQ (R1T39_10790): DNA polymerase III subunit epsilon [K02342; EC 2.7.7.7]
- R1T39_04230: single-stranded DNA-binding protein [K03111]
- mutS (R1T39_10710): DNA mismatch repair protein MutS [K03555]
- mutL (R1T39_12490): DNA mismatch repair protein MutL [K03572]
- xseA (R1T39_06005): exodeoxyribonuclease VII large subunit [K03601; EC 3.1.11.6]
- recJ (R1T39_06090): single-stranded-DNA-specific exonuclease [K07462; EC 3.1.-.-]
